L-tryptophan biosynthesis in Marinilactibacillus piezotolerans

Class: Amino-acid biosynthesis. Proteins placed by automatic annotation (unreviewed entries).

Sub-pathway: L-tryptophan from chorismate
Step 5 of 5: tryptophan synthase (EC 4.2.1.20). Genes: trpB (SAMN04488569_10238, A0A1I3YK13)
  (1S,2R)-1-C-(indol-3-yl)glycerol 3-phosphate + L-serine = D-glyceraldehyde 3-phosphate + L-tryptophan + H2O [RHEA:10532]
